# Maml3
Organism: Rattus norvegicus (translated from human by orthology)
Identifier: A0A8I6ABZ3

Regulation collected from pathway and interaction resources:
- Rbpj activates Maml3 [NetPath, SIGNOR, Wang; PMID 12370315, 21873209]
- A6KTE6 activates Maml3 [CancerCellMap, Cui2007, HPRD, NetPath, SIGNOR, SPIKE, Wang; PMID 12370315]
- E2f4 regulates transcription of Maml3 [HTRIdb; PMID 17531812]
- Foxp3 regulates transcription of Maml3 [HTRIdb; PMID 20554955]